EMBL GEMs Aliiroseovarius crassostreae CV919 312, a genome-scale metabolic model of Aliiroseovarius crassostreae CV919 312: subsystems with one or two reactions
The model file names no subsystems; reactions are grouped by the subsystem or pathway that their identifiers have in BiGG, VMH, KEGG or MetaCyc, so a group may be only a fragment of its pathway.

Benzoate degradation
- CoA + 3-Oxoadipyl-CoA -> Acetyl-CoA + Succinyl-CoA in the cytosol. 3-oxoadipyl-CoA thiolase (EC 2.3.1.174), encoded by WP_055190408.1 or WP_055192066.1.

Nucleotide Metabolism
- AMP + Inorganic triphosphate <-> ADP + Diphosphate in the cytosol. Adenylate kinase (Inorganic triphosphate) (EC 2.7.4.3), encoded by WP_055192892.1.
- ATP + Ammonium + UTP -> ADP + CTP + 2 H+ + Phosphate in the cytosol. CTP synthase  NH3 (EC 6.3.4.2), encoded by WP_055189457.1.

Purine metabolism (De novo)
- 5-amino-1-(5-phospho-D-ribosyl)imidazole + ATP + CO2 + H2O -> 5-amino-1-(5-phospho-D-ribosyl)imidazole-4-carboxylate + ADP + 2 H+ + Phosphate in the cytosol. Phosphoribosylaminoimidazole carboxylase  ATP dependent, encoded by WP_055188724.1 and WP_055188726.1.

Stickland Reaction
- 2-Oxoglutarate + D-Alanine <-> D-Glutamate + Pyruvate in the cytosol. D-alanine transaminase (EC 2.6.1.21), encoded by WP_055187380.1.

Glycerolipid metabolism
- D-Glyceraldehyde + H+ + NADPH -> Glycerol + NADP+ in the cytosol. Alcohol dehydrogenase  glycerol  NADP (EC 1.1.1.72), encoded by WP_055188210.1 or WP_055191612.1.
- D-Glyceraldehyde + H2O + NAD+ -> (R)-Glycerate + 2 H+ + NADH in the cytosol. D-Glyceraldehyde dehydrogenase (EC 1.2.1.3), encoded by WP_055188190.1.

Redox Metabolism
- Hydrogen peroxide + Methanol -> Formaldehyde + 2 H2O in the cytosol. Peroxidase (multiple substrates) (EC 1.11.1.7), encoded by WP_055191195.1.
- Formaldehyde + H2O + NAD+ -> Formate + 2 H+ + NADH in the cytosol. Aldehyde dehydrogenase  formaldehyde  NAD (EC 1.2.1.46), encoded by WP_055188190.1.

beta-Alanine metabolism
- Beta-Alanine + Pyruvate <-> L-Alanine + Malonate semialdehyde in the cytosol. B alanine pyruvate aminotransferase (EC 2.6.1.18), no gene assigned.

Sulfur metabolism
- Adenosine 5'-phosphosulfate + Reduced thioredoxin -> AMP + 2 H+ + Sulfite + Oxidized thioredoxin in the cytosol. Adenosine 5'-phosphosulfate reductase; (EC 1.8.4.10), encoded by WP_055189570.1.

Alternate Carbon and Nitrogen source, Amines and Polyamines Metabolism
- Betaine aldehyde + H2O + NADP+ -> Glycine betaine + 2 H+ + NADPH in the cytosol. Betaine-aldehyde dehydrogenase (EC 1.2.1.8), encoded by WP_055188671.1 or WP_055189815.1.
- H2O + Choline sulfate -> Choline + H+ + Sulfate in the cytosol. CHOLINE-SULFATASE-RXN (EC 3.1.6.6), encoded by WP_055188670.1.

Glycerolipid Synthesis
- H2O + CDP-Diacylglycerol Hp specific -> CMP + 2 H+ + Phosphatidic acid Hp specific in the cytosol. CDAPPA HP (EC 3.6.1.26), no gene assigned.
- CTP + H+ + Phosphatidic acid Hp specific <-> Diphosphate + CDP-Diacylglycerol Hp specific in the cytosol. DASYN HP (EC 2.7.7.41), encoded by WP_055192095.1.

Other Amino Acid Metabolism
- Choline + NAD+ -> Betaine aldehyde + H+ + NADH in the cytosol. Choline dehydrogenase (EC 1.1.1.1), encoded by WP_055188673.1.
- D-Alanine + H2O + O2 -> Hydrogen peroxide + Ammonium + Pyruvate in the cytosol. D amino acid oxidase (EC 1.4.3.3), encoded by WP_055187354.1 or WP_055190597.1.

Folate biosynthesis
- Dihydroneopterin -> Glycolaldehyde + 2 Amino 4 hydroxy 6 hydroxymethyl 7 8 dihydropteridine in the cytosol. Dihydroneopterin aldolase, no gene assigned.
- 4-Aminobenzoate + 2 Amino 4 hydroxy 6 hydroxymethyl 7 8 dihydropteridine -> Dihydropteroate + H2O in the cytosol. Dihydropteroate synthase, encoded by WP_055190525.1.

Phenylacetyl-CoA pathway
- CoA + 2 H2O + 1,2-Dihydroxy-1,2-dihydrophenylacetyl-CoA -> (3S)-3-Hydroxyadipyl-CoA + Acetyl-CoA + H+ + H2 in the cytosol. 1,2-Dihydroxy-1,2-dihydrophenylacetyl-CoA Hydratase/Isomerase/Ketothiolase complex, encoded by WP_055189477.1 and WP_055192052.1 and WP_055192066.1.

Pyrimidine catabolism
- 5,6-dihydrouracil + H2O -> H+ + N-Carbamoyl-beta-alanine in the cytosol. Dihydropyrimidinase (5,6-dihydrouracil) (EC 3.5.2.2), encoded by WP_055191016.1.
- 2 H+ + H2O + N-Carbamoyl-beta-alanine -> Beta-Alanine + CO2 + Ammonium in the cytosol. B-ureidopropionase (EC 3.5.1.6), no gene assigned.

Riboflavin metabolism
- GTP + 3 H2O -> Formate + 2 H+ + Diphosphate + 2 5 Diamino 6 hydroxy 4 5 phosphoribosylamino pyrimidine in the cytosol. GTP cyclohydrolase II, encoded by WP_055192966.1.
- H+ + H2O + 2 5 Diamino 6 hydroxy 4 5 phosphoribosylamino pyrimidine -> 5-Amino-6-(5'-phosphoribosylamino)uracil + Ammonium in the cytosol. Diaminohydroxyphosphoribosylaminopyrimidine deaminase, encoded by WP_055191686.1.

Fructose and mannose metabolism
- D-Fructose 1-phosphate <-> Dihydroxyacetone phosphate + D-Glyceraldehyde in the cytosol. D Fructose 1 phosphate D glyceraldehyde 3 phosphate lyase (EC 4.1.2.13), no gene assigned.
- GTP + H+ + D-Mannose 1-phosphate -> GDP-D-mannose + Diphosphate in the cytosol. Mannose 1 phosphate guanylyltransferase (EC 2.7.7.13), encoded by WP_055191219.1.

Methane metabolism
- Formate + NAD+ -> CO2 + NADH in the cytosol. Formate dehydrogenase (EC 1.2.1.2), encoded by WP_055187707.1 and WP_055192859.1.

Wood Ljungadhl Pathway
- CO2 + H+ + Ferredoxin (reduced form 4:2) -> Formate + Ferredoxin (oxidized form 4:2) in the cytosol. Formate Dehydrogenase(Ferredoxin dependent), encoded by WP_055192864.1.

Photosynthesis
- H+ + NADP+ + 2 Reduced ferredoxin <-> NADPH + 2 Oxidized ferredoxin in the cytosol. Ferredoxin---NADP+ reductase (EC 1.18.1.2), no gene assigned.

One carbon pool by folate
- 5,6,7,8-Tetrahydrofolate + S Aminomethyldihydrolipoylprotein -> 5,10-Methylenetetrahydrofolate + Ammonium + Dihydrolipolprotein in the cytosol. Glycine cleavage complex (EC 2.1.2.10), encoded by WP_055188276.1 or WP_055192994.1 or (WP_055191055.1 and WP_055192994.1).

Galactose metabolism
- H2O + Tryptophanyl-beta-D-glucuronide -> D-Glucuronate + H+ + L-Tryptophan in the cytosol. Beta-glucuronidase (tryptophanyl), no gene assigned.
- L-Tryptophan + UDP-D-glucuronate <-> UDP + Tryptophanyl-beta-D-glucuronide in the cytosol. Glucuronosyltransferase (tryptophanyl), no gene assigned.

Putative Transporters
- 4-Aminobutanoate [cytosol] + L-Glutamate [extracellular space] <-> L-Glutamate [cytosol] + 4-Aminobutanoate [extracellular space]. 4-aminobutyrate/glutamate antiport, no gene assigned.

Glyoxylate Metabolism
- Glyoxylate + H+ + NADH -> Glycolate + NAD+ in the cytosol. Glycolate dehydrogenase (NAD) (EC 1.1.1.79), encoded by WP_055187721.1 or WP_055188412.1 or WP_074963596.1.
- Glyoxylate + H+ + NADPH -> Glycolate + NADP+ in the cytosol. Glycolate dehydrogenase (NADP) (EC 1.1.1.79), encoded by WP_055188412.1 or WP_074963596.1.

Purine metabolism
- Guanosine + H2O -> Guanine + D-Ribose in the cytosol. Gnnuc (EC 3.2.2.8), encoded by WP_055189203.1.

Butanoate metabolism
- CO2 + H2O <-> H+ + Bicarbonate in the cytosol. HCO3 equilibration reaction (EC 4.2.1.1), encoded by WP_055187505.1 (can also be spontaneous).

Terpenoid backbone biosynthesis
- Hydroxymethylglutaryl CoA -> Acetoacetate + Acetyl-CoA in the cytosol. Hydroxymethylglutaryl-CoA lyase (EC 4.1.3.4), encoded by WP_055191558.1.

Citrate cycle (TCA cycle)
- Isocitrate + NAD+ <-> 2-Oxoglutarate + CO2 + NADH in the cytosol. Isocitrate dehydrogenase (NAD) (EC 1.1.1.41), encoded by K3J57_RS13785.

Fatty acid elongation
- Acetyl-CoA + 20 H+ + 7 Malonyl-CoA + 14 NADPH -> 7 CO2 + 8 CoA + 6 H2O + Hexadecanoate (n-C16:0) + 14 NADP+ in the cytosol. B-ketoacyl synthetase (palmitate, n-C16:0) (EC 2.3.1.85), encoded by K3J57_RS04685 and WP_055192038.1.

1 2 Propanediol Catabolism
- CoA + NAD+ + Propanal <-> H+ + NADH + Propanoyl-CoA in the cytosol. Methylmalonate-semialdehyde dehydrogenase (propanol) (EC 1.2.1.87), encoded by WP_055189519.1.

Inositol Metabolism
- CoA + Malonate semialdehyde + NAD+ -> Acetyl-CoA + CO2 + NADH in the cytosol. Methylmalonate-semialdehyde dehydrogenase (malonic semialdehyde) (EC 1.2.1.27), encoded by WP_055189519.1.

Energy Metabolism
- 3 H+ [cytosol] + NADH [cytosol] + Ubiquinone [cytosol] -> NAD+ [cytosol] + 2 H+ [extracellular space] + Ubiquinol [cytosol]. NADH dehydrogenase, encoded by WP_055189932.1.

Other
- H+ + Ammonia <-> Ammonium in the cytosol. Ammomnium proton dissociation, spontaneous (no gene).

Biomass and maintenance functions
- ATP + H2O -> ADP + H+ + Phosphate in the cytosol. Nucleoside-triphosphatase (ATP) (EC 3.6.4.9), encoded by WP_055187193.1 or WP_055187464.1 or WP_055189403.1.
- ATP + H2O -> ADP + H+ + Phosphate in the cytosol. ATP maintenance requirement (EC 3.6.1.15, 3.6.1.3, 3.6.1.5), spontaneous (no gene).

Nitrite metabolism
- Nitrate + Reduced thioredoxin -> H2O + Nitrite + Oxidized thioredoxin in the cytosol. NTRARz, no gene assigned.

Gluconeogenesis
- H+ + Pyruvate + Lipoamide -> CO2 + S-Acetyldihydrolipoamide in the cytosol. Pyruvate dehydrogenase (lipoamide) (EC 1.2.4.1), encoded by WP_055190979.1 or WP_055191795.1.
- CoA + S-Acetyldihydrolipoamide <-> Acetyl-CoA + Dihydrolipoamide in the cytosol. Pyruvate dehydrogenase (dihydrolipoamide) reversible (EC 2.3.1.12), no gene assigned.

Phenylalanine metabolism
- H2 + O2 + Phenylacetyl-CoA -> 1,2-Dihydroxy-1,2-dihydrophenylacetyl-CoA in the cytosol. Phenylacetyl-CoA oxygenase/reductase, encoded by WP_055192057.1 and WP_055192059.1 and paaC and paaB and WP_055192065.1.

Respiration
- ATP + Diphosphate -> ADP + Inorganic triphosphate in the cytosol. Polyphosphate kinase, encoded by WP_055188707.1 or WP_082392541.1.
- ATP + Phosphate -> ADP + Diphosphate in the cytosol. Polyphosphate kinase, encoded by WP_082392541.1.

Alanine, aspartate and glutamate metabolism
- Pyruvate + L-Serine <-> L-Alanine + Hydroxypyruvate in the cytosol. Serine-pyruvate aminotransferase (EC 2.6.1.51), encoded by WP_055187568.1.

Oxidoreduction of electron transfer metabolites
- H+ + NADPH + Succinyl-CoA <-> CoA + NADP+ + Succinic semialdehyde in the cytosol. Succinyl-coA reductase (NADPH) (EC 1.2.1.76), encoded by WP_055188613.1.

SUCC transport
- ATP [cytosol] + H2O [cytosol] + Succinate [extracellular space] -> ADP [cytosol] + H+ [cytosol] + Phosphate [cytosol] + Succinate [cytosol]. Succinate transport via ABC system, encoded by WP_055189986.1.

Cofactor and Prosthetic Group Metabolism
- Hydrogen peroxide + Reduced thioredoxin -> 2 H2O + Oxidized thioredoxin in the cytosol. Hydrogen peroxide reductase (thioredoxin) (EC 1.11.1.16), encoded by (WP_055188386.1 and WP_055191784.1) or (WP_055191225.1 and WP_055191784.1).

Pyrimidine metabolism
- DUMP + H+ + 5,10-Methylenetetrahydrofolate + NADPH -> DTMP + NADP+ + 5,6,7,8-Tetrahydrofolate in the cytosol. Thymidylate synthase (FAD dependent) (EC 2.1.1.148), encoded by WP_055189273.1.

Tryptophan metabolism
- 2-Oxoglutarate + L-Tryptophan <-> L-Glutamate + Indolepyruvate in the cytosol. Tryptophan transaminase (EC 2.6.1.27), encoded by WP_055187588.1 or WP_055189324.1 or WP_055192611.1.

UREA CYCLE
- 2 H+ + H2O + Urea -> CO2 + 2 Ammonium in the cytosol. Urease (EC 3.5.1.5), no gene assigned.